Xylan Metabolism in Agromyces aureus AR33
Subsystem of EMBL GEMs Agromyces aureus AR33, a genome-scale metabolic model of Agromyces aureus AR33. It holds 4 reactions and 2 genes.
The model file names no subsystems; reactions are grouped by the subsystem or pathway that their identifiers have in BiGG, VMH, KEGG or MetaCyc, so a group may be only a fragment of its pathway.

1. Alpha-glucuronidase, de-branching xylan
   H2O + Xylan (4 backbone units, 1 glcur side chain) <=> D-Glucuronate + Xylotetraose  (cytosol)

2. Exo-xylosidase
   3 H2O + Xylotetraose <=> 4 D-Xylose  (cytosol)
   Genes: WP_067873953.1 or WP_067873985.1

3. Exo-xylosidase
   2 H2O + Xylotriose <=> 3 D-Xylose  (cytosol)
   Genes: WP_067873953.1 or WP_067873985.1

4. Exo-xylosidase
   H2O + Xylobiose <=> 2 D-Xylose  (cytosol)
   Genes: WP_067873953.1 or WP_067873985.1

Genes: WP_067873953.1, WP_067873985.1